A KEGG organism pathway
Organism: Roseicyclus marinus (Prokaryotes > Bacteria > Alphaproteobacteria > Roseicyclus)
Derived from the reference map by orthology, which does not show that the pathway is active here.

## Reactions
* Digalactosylceramide => Galactosylceramide. Digalactosylceramide + H2O <=> Galactosylceramide + D-Galactose (R04019, EC 3.2.1.22). Catalysed by alpha-galactosidase: MACH21_31500.
* alpha-D-Galactosyl-(1->4)-beta-D-galactosyl-(1->4)-beta-D-glucosyl-(1<->1)-ceramide => Lactosylceramide. alpha-D-Galactosyl-(1->4)-beta-D-galactosyl-(1->4)-beta-D-glucosyl-(1<->1)-ceramide + H2O <=> D-Galactose + Lactosylceramide (R03618, EC 3.2.1.22). Catalysed by alpha-galactosidase: MACH21_31500.

## Compounds on the reference map, across all species
L-Serine; Palmitoyl-CoA; N-Acylsphingosine; Sphingosine; Ethanolamine phosphate; Sphingomyelin; Sphinganine; Sphinganine 1-phosphate; Glucosylceramide; Lactosylceramide; Psychosine; Galactosylceramide; 3-Dehydrosphinganine; Ceramide 1-phosphate; D-Glucosylsphingosine; Globoside; Lactosylceramide sulfate; Sphingosyl-phosphocholine; GM3; alpha-D-Galactosyl-(1->4)-beta-D-galactosyl-(1->4)-beta-D-glucosyl-(1<->1)-ceramide; N-Acetyl-D-galactosaminyl-(N-acetylneuraminyl)-D-galactosyl-D-glucosylceramide; D-Galactosyl-N-acetyl-D-galactosaminyl-(N-acetylneuraminyl)-D-galactosyl-D-glucosylceramide; Ceramide 2-aminoethylphosphonate; Ceramide phosphoethanolamine; Sphingosine 1-phosphate; Sulfatide; Digalactosylceramide; Digalactosylceramide sulfate; GM4; GA2; GA1; Dihydroceramide; Phytosphingosine; Phytoceramide; Gangliotriaosylceramide-II3 sulfate; Oxidized ceramide

Name of this pathway: Sphingolipid metabolism - Roseicyclus marinus
KEGG pathway rmai00600
Class: Metabolism > Lipid metabolism

## Related pathways
* Glycine, serine and threonine metabolism
